Pathway: Methane metabolism - Mycolicibacter terrae
KEGG pathway mter00680
Organism: Mycolicibacter terrae (Prokaryotes > Bacteria > Actinomycetota > Mycolicibacter)
Genes are placed on KEGG's reference pathway by orthology. The organism may not use every step.
Class: Metabolism > Energy metabolism

Methane is metabolized principally by methanotrophs and methanogens in the global carbon cycle. Methanotrophs consume methane as the only source of carbon, while methanogens produce methane as a metabolic byproduct. Methylotrophs, which are microorganisms that can obtain energy for growth by oxidizing one-carbon compounds, such as methanol and methane, are situated between methanotrophs and methanogens. Methanogens can obtain energy for growth by converting a limited number of substrates to methane under anaerobic conditions. Three types of methanogenic pathways are known: CO2 to methane, methanol to methane, and acetate to methane. Methanogens use 2-mercaptoethanesulfonate (CoM; coenzyme M) as the terminal methyl carrier in methanogenesis and have four enzymes for CoM biosynthesis. Coenzyme B-Coenzyme M heterodisulfide reductase (Hdr), requiring for the final reaction steps of methanogenic pathway, is divided into two types: cytoplasmic HdrABC in most methanogens and membrane-bound HdrED in Methanosarcina species. In methanotrophs and methyltrophs methane is oxidized to form formaldehyde, which is at the diverging point for further oxidation to CO2 for energy source and assimilation for biosynthesis. There are three pathways that convert formaldehyde to C2 or C3 compounds: serine pathway, ribulose monophosphate pathway, and xylulose monophosphate pathway. The first two pathways are found in prokaryotes and the third is found in yeast. As a special case of methylotrophs, various amines can be used as carbon sources in trimethylamine metabolism.

## Serine biosynthesis, glycerate-3P => serine (module M00020, complete in this genome)
(1) 3-Phospho-D-glycerate => 3-Phosphonooxypyruvate. 3-Phospho-D-glycerate + NAD+ <=> 3-Phosphonooxypyruvate + NADH + H+ (R01513, EC 1.1.1.95). Catalysed by D-3-phosphoglycerate dehydrogenase / 2-oxoglutarate reductase: serA1 (4434518_02668).
(2) 3-Phosphonooxypyruvate => O-Phospho-L-serine. O-Phospho-L-serine + 2-Oxoglutarate <=> 3-Phosphonooxypyruvate + L-Glutamate (R04173, EC 2.6.1.52). Catalysed by phosphoserine aminotransferase: serC (4434518_00769).
(3) O-Phospho-L-serine => L-Serine. O-Phospho-L-serine + H2O <=> L-Serine + Orthophosphate (R00582, EC 3.1.3.3). Catalysed by phosphoserine phosphatase: serB2 (4434518_02728).

## F420 biosynthesis, archaea (module M00378, partly present)
(1) 5-Amino-6-(1-D-ribitylamino)uracil => 5-Amino-5-(4-hydroxybenzyl)-6-(D-ribitylimino)-5,6-dihydrouracil. 5-Amino-6-(1-D-ribitylamino)uracil + L-Tyrosine + S-Adenosyl-L-methionine <=> 5-Amino-5-(4-hydroxybenzyl)-6-(D-ribitylimino)-5,6-dihydrouracil + Iminoglycine + L-Methionine + 5'-Deoxyadenosine (R12161, EC 2.5.1.147). Catalysed by FO synthase: fbiC (4434518_01112).
(2) 5-Amino-5-(4-hydroxybenzyl)-6-(D-ribitylimino)-5,6-dihydrouracil => 7,8-Didemethyl-8-hydroxy-5-deazariboflavin. 5-Amino-5-(4-hydroxybenzyl)-6-(D-ribitylimino)-5,6-dihydrouracil + S-Adenosyl-L-methionine <=> 7,8-Didemethyl-8-hydroxy-5-deazariboflavin + Ammonia + L-Methionine + 5'-Deoxyadenosine (R12162, EC 4.3.1.32). Catalysed by FO synthase: fbiC.
(3) New starting compound: (2S)-2-Phospholactate => (2S)-Lactyl-2-diphospho-5'-guanosine. (2S)-2-Phospholactate + GTP <=> (2S)-Lactyl-2-diphospho-5'-guanosine + Diphosphate (R09397, EC 2.7.7.68). Catalysed by 2-phospho-L-lactate/phosphoenolpyruvate guanylyltransferase: cofC (4434518_02632).
(4) (2S)-Lactyl-2-diphospho-5'-guanosine + 7,8-Didemethyl-8-hydroxy-5-deazariboflavin => Coenzyme F420-0. 7,8-Didemethyl-8-hydroxy-5-deazariboflavin + (2S)-Lactyl-2-diphospho-5'-guanosine <=> Coenzyme F420-0 + GMP (R09398, EC 2.7.8.28). Catalysed by LPPG:FO 2-phospho-L-lactate transferase: fbiA (4434518_02997).
(5) Coenzyme F420-0 => Coenzyme F420-1. Coenzyme F420-0 + GTP + L-Glutamate <=> Coenzyme F420-1 + GDP + Orthophosphate (R09399, EC 6.3.2.31). Catalysed by dehydro coenzyme F420 reductase / coenzyme F420-0:L-glutamate ligase / coenzyme F420-1:gamma-L-glutamate ligase: fbiB (4434518_02998).
(6) Coenzyme F420-1 => Coenzyme F420. Coenzyme F420-1 + GTP + L-Glutamate <=> Coenzyme F420 + GDP + Orthophosphate (R09400, EC 6.3.2.34). Catalysed by dehydro coenzyme F420 reductase / coenzyme F420-0:L-glutamate ligase / coenzyme F420-1:gamma-L-glutamate ligase: fbiB.

## Formaldehyde assimilation, ribulose monophosphate pathway (module M00345, partly present)
(1) D-Ribulose 5-phosphate + Formaldehyde => D-arabino-Hex-3-ulose 6-phosphate. Reaction R05338. No gene is listed for this step.
(2) D-arabino-Hex-3-ulose 6-phosphate => D-Fructose 6-phosphate. Reaction R05339. No gene is listed for this step.
(3) D-Fructose 6-phosphate => D-Fructose 1,6-bisphosphate. ATP + D-Fructose 6-phosphate <=> ADP + D-Fructose 1,6-bisphosphate (R00756, EC 2.7.1.11). Catalysed by ATP-dependent phosphofructokinase / diphosphate-dependent phosphofructokinase: pfkA_1 (4434518_00631), pfkA (4434518_02683).
(4) D-Fructose 1,6-bisphosphate <=> D-Glyceraldehyde 3-phosphate. D-Fructose 1,6-bisphosphate <=> Glycerone phosphate + D-Glyceraldehyde 3-phosphate (R01068, EC 4.1.2.13). Catalysed by fructose-bisphosphate aldolase, class II: fba (4434518_00348).

## Further reactions
  Glycine => L-Serine. 5,10-Methylenetetrahydrofolate + Glycine + H2O <=> Tetrahydrofolate + L-Serine (R00945, EC 2.1.2.1). Catalysed by glycine hydroxymethyltransferase: glyA (4434518_01023).
  2-Phospho-D-glycerate <=> Phosphoenolpyruvate. 2-Phospho-D-glycerate <=> Phosphoenolpyruvate + H2O (R00658, EC 4.2.1.11). Catalysed by enolase 1/2/3: eno (4434518_00976).
  Oxaloacetate => (S)-Malate. (S)-Malate + NAD+ <=> Oxaloacetate + NADH + H+ (R00342, EC 1.1.1.37). Catalysed by malate dehydrogenase: mdh (4434518_01160).
  5,10-Methylenetetrahydromethanopterin => 5-Methyl-5,6,7,8-tetrahydromethanopterin. 5,10-Methylenetetrahydromethanopterin + Reduced coenzyme F420 <=> 5-Methyl-5,6,7,8-tetrahydromethanopterin + Coenzyme F420 (R04464, EC 1.5.98.2). Catalysed by 5,10-methylenetetrahydromethanopterin reductase: 4434518_02913, 4434518_02982.
  Acetate <=> Acetyl phosphate. ATP + Acetate <=> ADP + Acetyl phosphate (R00315, EC 2.7.2.1). Catalysed by acetate kinase: ackA (4434518_03019).
  Acetyl phosphate <=> Acetyl-CoA. Acetyl-CoA + Orthophosphate <=> CoA + Acetyl phosphate (R00230, EC 2.3.1.8). Catalysed by phosphate acetyltransferase: pta (4434518_03020).
  Acetate <=> Acetyl-CoA. ATP + Acetate + CoA <=> AMP + Diphosphate + Acetyl-CoA (R00235, EC 6.2.1.1). Catalysed by acetyl-CoA synthetase: acs (4434518_03819).
  (2R)-3-Sulfolactate => 3-Sulfopyruvate. (2R)-3-Sulfolactate + NAD+ <=> 3-Sulfopyruvate + NADH + H+ (R07136, EC 1.1.1.37). Catalysed by malate dehydrogenase: mdh.
  D-Fructose 1,6-bisphosphate => D-Fructose 6-phosphate. D-Fructose 1,6-bisphosphate + H2O <=> D-Fructose 6-phosphate + Orthophosphate (R00762, EC 3.1.3.11). Catalysed by fructose-1,6-bisphosphatase II: glpX (4434518_01030).
  L-Serine => 5,10-Methylenetetrahydromethanopterin. L-Serine + 5,6,7,8-Tetrahydromethanopterin <=> 5,10-Methylenetetrahydromethanopterin + Glycine + H2O (R09099, EC 2.1.2.1). Catalysed by glycine hydroxymethyltransferase: glyA.
  2-Phospho-D-glycerate <=> 3-Phospho-D-glycerate (R01518, EC 5.4.2.11). Catalysed by 2,3-bisphosphoglycerate-dependent phosphoglycerate mutase: gpmA (4434518_00472).
  Phosphoenolpyruvate => Enolpyruvoyl-2-diphospho-5'-guanosine. Phosphoenolpyruvate + GTP <=> Enolpyruvoyl-2-diphospho-5'-guanosine + Diphosphate (R12646, EC 2.7.7.105). Catalysed by 2-phospho-L-lactate/phosphoenolpyruvate guanylyltransferase: cofC.
  Enolpyruvoyl-2-diphospho-5'-guanosine + 7,8-Didemethyl-8-hydroxy-5-deazariboflavin => Dehydro coenzyme F420-0. Enolpyruvoyl-2-diphospho-5'-guanosine + 7,8-Didemethyl-8-hydroxy-5-deazariboflavin <=> GMP + Dehydro coenzyme F420-0 (R12648, EC 2.7.8.28). Catalysed by LPPG:FO 2-phospho-L-lactate transferase: fbiA.
  Dehydro coenzyme F420-0 => Coenzyme F420-0. Coenzyme F420-0 + FMN <=> Dehydro coenzyme F420-0 + Reduced FMN (R12720, EC 1.3.8.17). Catalysed by dehydro coenzyme F420 reductase / coenzyme F420-0:L-glutamate ligase / coenzyme F420-1:gamma-L-glutamate ligase: fbiB.
  Formate => CO2. Formate + NAD+ <=> H+ + CO2 + NADH (R00519, EC 1.17.1.9). Catalysed by formate dehydrogenase major subunit: fdhA_1 (4434518_00264), fdhA_2 (4434518_00265); formate dehydrogenase iron-sulfur subunit: hybA (4434518_00263).
  S-(Hydroxymethyl)glutathione => S-Formylglutathione. S-(Hydroxymethyl)glutathione + NAD+ <=> S-Formylglutathione + NADH + H+ (R06983, EC 1.1.1.284). Catalysed by S-(hydroxymethyl)glutathione dehydrogenase / alcohol dehydrogenase: adhB_1 (4434518_00136), adhB_2 (4434518_03589).

## Modules complete in this genome
  Serine biosynthesis, glycerate-3P => serine (M00020)
